Quinolate metabolism in Poecilia formosa

Class: Secondary metabolite metabolism. Proteins placed by automatic annotation (unreviewed entries).

Member: aminocarboxymuconate-semialdehyde decarboxylase (EC 4.1.1.45). Genes: ENSPFOG00000000140.1 (A0A087X2Y7)
  (2Z,4Z)-2-amino-3-carboxymuconate 6-semialdehyde + H(+) = 2-aminomuconate 6-semialdehyde + CO2 [RHEA:16557]
